Galactose metabolism in Pipra filicauda

Class: Carbohydrate metabolism. Proteins placed by automatic annotation (unreviewed entries).

Member: aldose 1-epimerase (EC 5.1.3.3). Genes: GALM (A0A6J2FRJ5)
  alpha-D-glucose = beta-D-glucose [RHEA:10264]
  alpha-D-galactose = beta-D-galactose [RHEA:28675]
Member: UDP-glucose--hexose-1-phosphate uridylyltransferase (EC 2.7.7.12). Genes: GALT (A0A6J2GRK1)
  alpha-D-galactose 1-phosphate + UDP-alpha-D-glucose = alpha-D-glucose 1-phosphate + UDP-alpha-D-galactose [RHEA:13989]
Member: UDP-glucose 4-epimerase (EC 5.1.3.2); UDP-N-acetylglucosamine 4-epimerase (EC 5.1.3.7). Genes: GALE (A0A6J2I9M9)
  UDP-alpha-D-glucose = UDP-alpha-D-galactose [RHEA:22168]
  UDP-N-acetyl-alpha-D-glucosamine = UDP-N-acetyl-alpha-D-galactosamine [RHEA:20517]
